A KEGG organism pathway
Organism: Parasphingopyxis sp. CP4 (Prokaryotes > Bacteria > Alphaproteobacteria > Parasphingopyxis)
Projected from a reference pathway through KEGG orthologs, so not all of it need apply to this organism.
Only part of this genome's gene assignments is listed here.

[Genes]
HFP51_04290: NADP-dependent isocitrate dehydrogenase [K00031; EC 1.1.1.42]
HFP51_09935: hydroxymethylglutaryl-CoA lyase [K01640; EC 4.1.3.4]
HFP51_13235: hydroxymethylglutaryl-CoA lyase [K01640; EC 4.1.3.4]
HFP51_09980: CoA transferase [K01796; EC 5.1.99.4]
HFP51_02115: long-chain fatty acid--CoA ligase [K01897; EC 6.2.1.3]
HFP51_03320: AMP-binding protein [K01897; EC 6.2.1.3]
HFP51_10805: long-chain fatty acid--CoA ligase [K01897; EC 6.2.1.3]
nudC (HFP51_07930): NAD(+) diphosphatase [K03426; EC 3.6.1.22]
HFP51_07300: catalase [K03781; EC 1.11.1.6]
HFP51_05045: superoxide dismutase [K04564; EC 1.15.1.1]
HFP51_02020: superoxide dismutase family protein [K04565; EC 1.15.1.1]

This pathway is Peroxisome - Parasphingopyxis sp. CP4.
KEGG pathway parp04146
Class: Cellular Processes > Transport and catabolism
